# Klf4
Organism: Mus musculus (translated from human by orthology)
Identifier: Q60793
Protein name: Krueppel-like factor 4

Regulation collected from pathway and interaction resources:
Tp53 (Cellular tumor antigen p53) activates Klf4 [HPRD, SPIKE, Wang; PMID 10749849, 16713569]
Ctnnb1 (Catenin beta-1) activates Klf4 [SIGNOR; PMID 24482235]
Fbxo22 (F-box only protein 22) inhibits Klf4 [SIGNOR; PMID 26087183]
Foxo1 (Forkhead box protein O1) activates Klf4 [SPIKE; PMID 18375530]
Foxo3 (Forkhead box protein O3) activates Klf4 [SPIKE; PMID 18375530]
Huwe1 inhibits Klf4 [SIGNOR; PMID 28084302]
Plk1 (Serine/threonine-protein kinase PLK1) activates Klf4 [PhosphoSite, REACH, SIGNOR, Sparser; PMID 31281496]
Traf6 (TNF receptor-associated factor 6) activates Klf4 [SIGNOR; PMID 31281496]
Signalling regulators without a cited paper, each activates Klf4: Hdac1, Ifng [Wang]
Signalling regulators without a cited paper, each inhibits Klf4: Klf5, Notch1, Rhoa [Wang]
Klf4 (Krueppel-like factor 4) induces transcription of Klf4 [ExTRI, NTNU.Curated; PMID 12087155, 22337869, 22854048]
Sp1 induces transcription of Klf4 [ExTRI, FANTOM4, NTNU.Curated, DoRothEA confidence D; PMID 19168719, 22337869, 15051827]
Cdx2 (Homeobox protein CDX-2) induces transcription of Klf4 [ExTRI, GEREDB, NTNU.Curated, TFe, TRRUST, DoRothEA confidence A; PMID 11521200, 23202735]
Apc regulates transcription of Klf4 [TRRUST; PMID 12387883]
Ar (Androgen receptor) regulates transcription of Klf4 [HTRIdb; PMID 20610535]
Cebpb (CCAAT/enhancer-binding protein beta) represses transcription of Klf4 [ExTRI, NTNU.Curated; PMID 18396140]
Ctnnb1 (Catenin beta-1) represses transcription of Klf4 [TFactS; PMID 12387883]
Dach1 (Dachshund homolog 1) represses transcription of Klf4 [NTNU.Curated; PMID 20937839]
Dnmt1 (DNA (cytosine-5)-methyltransferase 1) represses transcription of Klf4 [ExTRI, NTNU.Curated; PMID 24755985]
Dnmt3a (DNA (cytosine-5)-methyltransferase 3A) represses transcription of Klf4 [ExTRI, NTNU.Curated; PMID 24755985]
Egr1 (Early growth response protein 1) induces transcription of Klf4 [ExTRI, NTNU.Curated, PAZAR, DoRothEA confidence D; PMID 22854048]
Foxo1 (Forkhead box protein O1) induces transcription of Klf4 [TFactS; PMID 18375530]
Foxo3 (Forkhead box protein O3) induces transcription of Klf4 [TFactS, TFe, DoRothEA confidence A; PMID 18375530]
Hdac1 (Histone deacetylase 1) represses transcription of Klf4 [TRRUST; PMID 15051827]
Hdac2 represses transcription of Klf4 [TRRUST; PMID 19486889]
Hdac4 (Histone deacetylase 4) induces transcription of Klf4 [TRRUST; PMID 21118993]
Klf5 (Krueppel-like factor 5) represses transcription of Klf4 [ExTRI, GEREDB, NTNU.Curated; PMID 12087155]
Mef2a (Myocyte-specific enhancer factor 2A) induces transcription of Klf4 [ExTRI, NTNU.Curated; PMID 23884787]
Ppara (Peroxisome proliferator-activated receptor alpha) induces transcription of Klf4 [ExTRI, NTNU.Curated; PMID 23275339]
Rara (Retinoic acid receptor alpha) induces transcription of Klf4 [ExTRI, NTNU.Curated; PMID 22337869]
Runx1 induces transcription of Klf4 [ExTRI, TRRUST, DoRothEA confidence D; PMID 19328795]
Snai2 (Zinc finger protein SNAI2) represses transcription of Klf4 [ExTRI, NTNU.Curated; PMID 22203039]
Sox9 (Transcription factor SOX-9) induces transcription of Klf4 [TRRUST, DoRothEA confidence D; PMID 18977346]
Tcf4 induces transcription of Klf4 [TRRUST, DoRothEA confidence D; PMID 18977346]
Tp63 (Tumor protein 63) represses transcription of Klf4 [DoRothEA-A, ExTRI, HTRI, HTRIdb, NTNU.Curated, TRRUST, DoRothEA confidence A; PMID 20972454]
Ybx1 (Y-box-binding protein 1) induces transcription of Klf4 [ExTRI, NTNU.Curated; PMID 22337869]
Ubiquitination at Lys32 by Traf6 [SIGNOR; PMID 31281496]
Phosphorylation at Ser132 by Mapk3 [PhosphoSite]; Mapk1 [PhosphoSite]
Binding partners, no direction known: Crebbp [BioGRID, HINT, HPRD; PMID 21539536, 10666450, 17908689]; Ep300 [BioGRID, HINT; PMID 20711222, 17908689]; Hdac2 [BioGRID, HINT; PMID 15561714, 19486889]; Klf6 [HPRD, SPIKE; PMID 10802067, 16189514]; Pgr [KEGG]; Sp1 [BioGRID, HPRD, SPIKE; PMID 9651398, 12034813, 16713569]